# Protein biosynthesis > ribosome biogenesis > large ribosomal subunit (LSU) > LSU proteome > component RPL31

Organism: Pisum sativum
Source: MapMan bin assignment (PLAZA 5.0)

Genes assigned to this bin (2):
- Psat7g019360
- Psat1g049040

Identifier: 17.1.2.1.32
Parent bin: Protein biosynthesis > ribosome biogenesis > large ribosomal subunit (LSU) > LSU proteome
